Olfactory transduction - Symphalangus syndactylus (siamang)
KEGG pathway ssyn04740
Organism: Symphalangus syndactylus (siamang) (Eukaryotes > Animals > Mammals > Primates)
Genes are placed on KEGG's reference pathway by orthology. The organism may not use every step.
Class: Organismal Systems > Sensory system

Within the compact cilia of the olfactory receptor neurons (ORNs) a cascade of enzymatic activity transduces the binding of an odorant molecule to a receptor into an electrical signal that can be transmitted to the brain. Odorant molecules bind to a receptor protein (R) coupled to an olfactory specific Gs-protein (G) and activate a type III adenylyl cyclase (AC), increasing intracellular cAMP levels. cAMP targets an olfactory-specific cyclic-nucleotide gated ion channel (CNG), allowing cations, particularly Na and Ca, to flow down their electrochemical gradients into the cell, depolarizing the ORN. Furthermore, the Ca entering the cell is able to activate a Ca-activated Cl channel, which would allow Cl to flow out of the cell, thus further increasing the depolarization. Elevated intracellular Ca causes adaptation by at least two different molecular steps: inhibition of the activity of adenylyl cyclase via CAMKII-dependent phosphorylation and down-regulation of the affinity of the CNG channel to cAMP.

## Interactions and regulation (reference wiring, genes placed by orthology)
OR14I1 group (OR14I1, OR13G1, OR14K1, OR2G6, OR2C3, OR1C1, OR2B11, OR2T11, OR2T1, OR2T6, OR1I1, OR7C2, OR10H1, OR10H5, OR7D2, OR1M1, OR1F1, OR10P1, OR9Q1, OR6Q1, OR10W1, OR2H2, OR14J1, OR1L3, OR1L1, OR1B1, OR1Q1, OR1L8, OR1N2, OR1N1, OR2K2, OR4D5, OR10S1, OR10D3, OR13C2, OR6X1, OR10G6, OR5C1, OR1K1, OR1L4, OR13F1, OR13D1, OR8B8, OR8B4, OR8B3, OR13A1, OR56A3, OR52E6, OR52A1, OR52A5, OR51G2, OR51A7, OR51T1, OR52B4, OR5P2, OR2D3, OR10A4, OR10A5, OR2D2, OR6A2, OR52W1, OR52L1, OR52B6, OR51S1, OR52R1, OR52M1, OR52I2, OR9A2, OR6V1, OR2A1, OR2A25, OR52B2, OR52H1, OR2A7, OR6S1, OR5T1, OR5A2, OR8K1, OR8K3, OR5AS1, OR5I1, OR5W2, OR5D18, OR5L1, OR5D14, OR4C6, OR4S2, OR4P4, OR4C11, OR2S2, OR9Q2, OR1S1, OR5B2, OR5B21, OR5AN1, OR4D6, OR10V1, OR6J1, OR10AD1, OR10T2, OR10K2, OR6Y1, OR6P1, OR10X1, OR10Z1, OR6K6, OR10J1, OR4D2, 129458023 [OLFR], 129458131 [OLFR], 129458304 [OLFR], 129458305 [OLFR], 129458308 [OLFR], 129458444 [OLFR], 129458447 [OLFR], 129458573 [OLFR], 129458613 [OLFR], 129458614 [OLFR], 129458622 [OLFR], 129458623 [OLFR], 129458624 [OLFR], 129458716 [OLFR], 129459182 [OLFR], 129459183 [OLFR], 129459184 [OLFR], 129459188 [OLFR], 129459322 [OLFR], 129460181 [OLFR], 129460193 [OLFR], 129460196 [OLFR], 129463807 [OLFR], 129465864 [OLFR], 129466615 [OLFR], 129466749 [OLFR], 129467031 [OLFR], 129469155 [OLFR], 129469691 [OLFR], 129469938 [OLFR], 129470358 [OLFR], 129470442 [OLFR], 129471554 [OLFR], 129472051 [OLFR], 129472052 [OLFR], 129472053 [OLFR], 129472054 [OLFR], 129472140 [OLFR], 129472141 [OLFR], 129472142 [OLFR], 129472455 [OLFR], 129472585 [OLFR], 129472609 [OLFR], 129473127 [OLFR], 129473129 [OLFR], 129473156 [OLFR], 129473157 [OLFR], 129473416 [OLFR], 129473560 [OLFR], 129473561 [OLFR], 129473790 [OLFR], 129473798 [OLFR], 129475250 [OLFR], 129475403 [OLFR], 129475406 [OLFR], 129478292 [OLFR], 129478293 [OLFR], 129478416 [OLFR], 129478421 [OLFR], 129478422 [OLFR], 129478425 [OLFR], 129478426 [OLFR], 129478446 [OLFR], 129478586 [OLFR], 129478587 [OLFR], 129478588 [OLFR], 129478590 [OLFR], 129478923 [OLFR], 129479073 [OLFR], 129479074 [OLFR], 129479075 [OLFR], 129479077 [OLFR], 129479078 [OLFR], 129480867 [OLFR], 129481633 [OLFR], 129481647 [OLFR], 129481733 [OLFR], 129481734 [OLFR], 129481771 [OLFR], 129481772 [OLFR], 129481884 [OLFR], 129481885 [OLFR], 129481931 [OLFR], 129481970 [OLFR], 129481973 [OLFR], 129481974 [OLFR], 129481975 [OLFR], 129481976 [OLFR], 129481983 [OLFR], 129482827 [OLFR], 129483901 [OLFR], 129483902 [OLFR], 129483903 [OLFR], 129483906 [OLFR], 129483907 [OLFR], 129483908 [OLFR], 129483913 [OLFR], 129484055 [OLFR], 129484057 [OLFR], 129484058 [OLFR], 129484059 [OLFR], 129484071 [OLFR], 129484445 [OLFR], 129484446 [OLFR], 129484453 [OLFR], 129484464 [OLFR], 129484496 [OLFR], 129484497 [OLFR], 129484499 [OLFR], 129484500 [OLFR], 129484509 [OLFR], 129484510 [OLFR], 129484511 [OLFR], 129484512 [OLFR], 129484513 [OLFR], 129484514 [OLFR], 129484515 [OLFR], 129484516 [OLFR], 129484518 [OLFR], 129484519 [OLFR], 129484520 [OLFR], 129484521 [OLFR], 129484522 [OLFR], 129484532 [OLFR], 129484533 [OLFR], 129484534 [OLFR], 129484536 [OLFR], 129484541 [OLFR], 129484542 [OLFR], 129484544 [OLFR], 129484546 [OLFR], 129484548 [OLFR], 129484549 [OLFR], 129484551 [OLFR], 129484552 [OLFR], 129484553 [OLFR], 129484558 [OLFR], 129484628 [OLFR], 129484629 [OLFR], 129484812 [OLFR], 129485101 [OLFR], 129485147 [OLFR], 129485148 [OLFR], 129485149 [OLFR], 129485152 [OLFR], 129485153 [OLFR], 129485266 [OLFR], 129485267 [OLFR], 129485271 [OLFR], 129485275 [OLFR], 129485281 [OLFR], 129485282 [OLFR], 129485436 [OLFR], 129487197 [OLFR], 129487198 [OLFR], 129487205 [OLFR], 129487206 [OLFR], 129487295 [OLFR], 129487985 [OLFR], 129488492 [OLFR], 129488501 [OLFR], 129488509 [OLFR], 129488526 [OLFR], 129488532 [OLFR], 129488550 [OLFR], 129488556 [OLFR], 129488563 [OLFR], 129488568 [OLFR], 129488584 [OLFR], 129488589 [OLFR], 129488611 [OLFR], 129488653 [OLFR], 129488661 [OLFR], 129488754 [OLFR], 129488763 [OLFR], 129488834 [OLFR], 129489762 [OLFR], 129489780 [OLFR], 129489783 [OLFR], 129489792 [OLFR], 129489805 [OLFR], 129489810 [OLFR], 129489813 [OLFR], 129489818 [OLFR], 129489821 [OLFR], 129489830 [OLFR], 129489836 [OLFR], 129489846 [OLFR], 129489869 [OLFR], 129489879 [OLFR], 129489896 [OLFR], 129489899 [OLFR], 129489903 [OLFR], 129489912 [OLFR], 129489934 [OLFR], 129489939 [OLFR], 129489945 [OLFR], 129489956 [OLFR], 129489962 [OLFR], 129489964 [OLFR], 129489979 [OLFR], 129489990 [OLFR], 129489999 [OLFR], 129490019 [OLFR], 129490037 [OLFR], 129490067 [OLFR], 129490091 [OLFR], 129490095 [OLFR], 129490097 [OLFR], 129490106 [OLFR], 129490111 [OLFR], 129490165 [OLFR], 129490168 [OLFR], 129490169 [OLFR], 129490175 [OLFR], 129490188 [OLFR], 129490192 [OLFR], 129490200 [OLFR], 129490207 [OLFR], 129490242 [OLFR], 129490252 [OLFR], 129490261 [OLFR], 129490534 [OLFR], 129490606 [OLFR], 129490642 [OLFR], 129491149 [OLFR], 129491204 [OLFR], 129491252 [OLFR], 129491642 [OLFR], 134731279 [OLFR], 134734752 [OLFR], 134734753 [OLFR], 134734759 [OLFR], 134734761 [OLFR], 134734766 [OLFR], 134734768 [OLFR], 134734877 [OLFR], 134734881 [OLFR], 134734904 [OLFR]) activates GNAL group (GNAL, GNB1, GNG7, GNG13).
GNAL group activates ADCY3.
ADCY3 activates 3',5'-Cyclic AMP.
3',5'-Cyclic AMP activates CNGA2/CNGA4/CNGB1.
Calcium cation activates ANO2.
Calcium cation activates NCALD by binding.
NCALD activates GUCY2D/129485293 [GUCY2D_E].
GUCY2D/129485293 [GUCY2D_E] activates 3',5'-Cyclic GMP.
3',5'-Cyclic GMP activates PRKG1/PRKG2 and CNGA3.
GRK3/GRK2 inhibits OR14I1 group by phosphorylation.
3',5'-Cyclic AMP activates PRKACA/PRKACG/PRKACB.
PRKACA/PRKACG/PRKACB inhibits OR14I1 group by phosphorylation.
ARRB2/ARRB1 inhibits OR14I1 group by phosphorylation.
RGS2 inhibits ADCY3.
3',5'-Cyclic GMP activates PDE2A.
Calcium cation activates CALM3 group (CALM3, CALM2, CALML6, CALML4, CALM1, CALML3, CALML5, 129463819 [CALM]) by binding.
CALM3 group inhibits CNGA2/CNGA4/CNGB1.
CALM3 group activates CAMK2D group (CAMK2D, CAMK2G, CAMK2A, CAMK2B) and PDE1B/PDE1A/PDE1C.
CAMK2D group inhibits ADCY3 by phosphorylation.

## Genes
GRK3 (129468548): beta-adrenergic-receptor kinase [K00910; EC 2.7.11.15]
GRK2 (129475997): beta-adrenergic-receptor kinase [K00910; EC 2.7.11.15]
CALM3 (129459508): (RefSeq) calmodulin-3 [K02183]
CALM2 (129461642): (RefSeq) calmodulin-2 isoform X1 [K02183]
129463819: calmodulin-like [K02183]
CALML6 (129472275): (RefSeq) calmodulin-like protein 6 isoform X1 [K02183]
CALML4 (129482345): (RefSeq) calmodulin-like protein 4 isoform X2 [K02183]
CALM1 (129487544): (RefSeq) calmodulin-1 [K02183]
CALML3 (129491721): (RefSeq) calmodulin-like protein 3 isoform X1 [K02183]
CALML5 (129492035): (RefSeq) calmodulin-like protein 5 [K02183]
129458023: olfactory receptor [K04257]
129458131: olfactory receptor [K04257]
OR14I1 (129458192): olfactory receptor [K04257]
OR13G1 (129458302): olfactory receptor [K04257]
OR14K1 (129458303): olfactory receptor [K04257]
129458304: olfactory receptor [K04257]
129458305: olfactory receptor [K04257]
OR2G6 (129458306): olfactory receptor [K04257]
129458308: olfactory receptor [K04257]
OR2C3 (129458443): olfactory receptor [K04257]
129458444: olfactory receptor [K04257]
OR1C1 (129458445): olfactory receptor [K04257]
129458447: olfactory receptor [K04257]
OR2B11 (129458506): olfactory receptor [K04257]
OR2T11 (129458510): olfactory receptor [K04257]
129458573: olfactory receptor [K04257]
OR2T1 (129458607): olfactory receptor [K04257]
129458613: olfactory receptor [K04257]
129458614: olfactory receptor [K04257]
129458622: olfactory receptor [K04257]
129458623: olfactory receptor [K04257]
129458624: olfactory receptor [K04257]
129458716: olfactory receptor [K04257]
OR2T6 (129458846): olfactory receptor [K04257]
OR1I1 (129459177): olfactory receptor [K04257]
OR7C2 (129459181): olfactory receptor [K04257]
129459182: olfactory receptor [K04257]
129459183: olfactory receptor [K04257]
129459184: olfactory receptor [K04257]
129459188: olfactory receptor [K04257]
129459322: olfactory receptor [K04257]
OR10H1 (129459688): olfactory receptor [K04257]
OR10H5 (129459689): olfactory receptor [K04257]
OR7D2 (129459890): olfactory receptor [K04257]
129460181: olfactory receptor [K04257]
129460193: olfactory receptor [K04257]
129460196: olfactory receptor [K04257]
OR1M1 (129460310): olfactory receptor [K04257]
OR1F1 (129462050): olfactory receptor [K04257]
129463807: olfactory receptor [K04257]
129465864: olfactory receptor [K04257]
OR10P1 (129466278): olfactory receptor [K04257]
129466615: olfactory receptor [K04257]
129466749: olfactory receptor [K04257]
129467031: olfactory receptor [K04257]
OR9Q1 (129468053): olfactory receptor [K04257]
OR6Q1 (129468566): olfactory receptor [K04257]
129469155: olfactory receptor [K04257]
129469691: olfactory receptor [K04257]
129469938: olfactory receptor [K04257]
OR10W1 (129470256): olfactory receptor [K04257]
129470358: olfactory receptor [K04257]
129470442: olfactory receptor [K04257]
129471554: olfactory receptor [K04257]
129472051: olfactory receptor [K04257]
129472052: olfactory receptor [K04257]
129472053: olfactory receptor [K04257]
129472054: olfactory receptor [K04257]
129472140: olfactory receptor [K04257]
129472141: olfactory receptor [K04257]
129472142: olfactory receptor [K04257]
129472455: olfactory receptor [K04257]
129472585: olfactory receptor [K04257]
129472609: olfactory receptor [K04257]
OR2H2 (129472907): olfactory receptor [K04257]
129473127: olfactory receptor [K04257]
129473129: olfactory receptor [K04257]
129473156: olfactory receptor [K04257]
129473157: olfactory receptor [K04257]
129473416: olfactory receptor [K04257]
129473560: olfactory receptor [K04257]
129473561: olfactory receptor [K04257]
OR14J1 (129473655): olfactory receptor [K04257]
129473790: olfactory receptor [K04257]
129473798: olfactory receptor [K04257]
129475250: olfactory receptor [K04257]
129475403: olfactory receptor [K04257]
129475406: olfactory receptor [K04257]
OR1L3 (129478286): olfactory receptor [K04257]
OR1L1 (129478287): olfactory receptor [K04257]
OR1B1 (129478288): olfactory receptor [K04257]
OR1Q1 (129478289): olfactory receptor [K04257]
OR1L8 (129478290): olfactory receptor [K04257]
OR1N2 (129478291): olfactory receptor [K04257]
129478292: olfactory receptor [K04257]
129478293: olfactory receptor [K04257]
OR1N1 (129478294): olfactory receptor [K04257]
OR2K2 (129478302): olfactory receptor [K04257]
129478416: olfactory receptor [K04257]
OR4D5 (129478418): olfactory receptor [K04257]
OR10S1 (129478419): olfactory receptor [K04257]
129478421: olfactory receptor [K04257]
129478422: olfactory receptor [K04257]
129478425: olfactory receptor [K04257]
129478426: olfactory receptor [K04257]
OR10D3 (129478442): olfactory receptor [K04257]
129478446: olfactory receptor [K04257]
OR13C2 (129478475): olfactory receptor [K04257]
OR6X1 (129478583): olfactory receptor [K04257]
OR10G6 (129478585): olfactory receptor [K04257]
129478586: olfactory receptor [K04257]
129478587: olfactory receptor [K04257]
129478588: olfactory receptor [K04257]
129478590: olfactory receptor [K04257]
129478923: olfactory receptor [K04257]
OR5C1 (129478925): olfactory receptor [K04257]
OR1K1 (129478926): olfactory receptor [K04257]
OR1L4 (129478928): olfactory receptor [K04257]
129479073: olfactory receptor [K04257]
129479074: olfactory receptor [K04257]
129479075: olfactory receptor [K04257]
OR13F1 (129479076): olfactory receptor [K04257]
129479077: olfactory receptor [K04257]
129479078: olfactory receptor [K04257]
OR13D1 (129479081): olfactory receptor [K04257]
OR8B8 (129479811): olfactory receptor [K04257]
OR8B4 (129479812): olfactory receptor [K04257]
OR8B3 (129479813): olfactory receptor [K04257]
OR13A1 (129480866): olfactory receptor [K04257]
129480867: olfactory receptor [K04257]
129481633: olfactory receptor [K04257]
129481647: olfactory receptor [K04257]
129481733: olfactory receptor [K04257]
129481734: olfactory receptor [K04257]
129481771: olfactory receptor [K04257]
129481772: olfactory receptor [K04257]
129481884: olfactory receptor [K04257]
129481885: olfactory receptor [K04257]
129481931: olfactory receptor [K04257]
129481970: olfactory receptor [K04257]
129481973: olfactory receptor [K04257]
129481974: olfactory receptor [K04257]
129481975: olfactory receptor [K04257]
129481976: olfactory receptor [K04257]
129481983: olfactory receptor [K04257]
129482827: olfactory receptor [K04257]
129483901: olfactory receptor [K04257]
129483902: olfactory receptor [K04257]
129483903: olfactory receptor [K04257]
OR56A3 (129483904): olfactory receptor [K04257]
OR52E6 (129483905): olfactory receptor [K04257]
129483906: olfactory receptor [K04257]
129483907: olfactory receptor [K04257]
129483908: olfactory receptor [K04257]
OR52A1 (129483909): olfactory receptor [K04257]
OR52A5 (129483910): olfactory receptor [K04257]
OR51G2 (129483911): olfactory receptor [K04257]
OR51A7 (129483912): olfactory receptor [K04257]
129483913: olfactory receptor [K04257]
OR51T1 (129483914): olfactory receptor [K04257]
OR52B4 (129483915): olfactory receptor [K04257]
129484055: olfactory receptor [K04257]
129484057: olfactory receptor [K04257]
129484058: olfactory receptor [K04257]
129484059: olfactory receptor [K04257]
129484071: olfactory receptor [K04257]
129484445: olfactory receptor [K04257]
129484446: olfactory receptor [K04257]
OR5P2 (129484452): olfactory receptor [K04257]
129484453: olfactory receptor [K04257]
OR2D3 (129484462): olfactory receptor [K04257]
OR10A4 (129484463): olfactory receptor [K04257]
129484464: olfactory receptor [K04257]
OR10A5 (129484466): olfactory receptor [K04257]
OR2D2 (129484467): olfactory receptor [K04257]
OR6A2 (129484468): olfactory receptor [K04257]
OR52W1 (129484493): olfactory receptor [K04257]
OR52L1 (129484495): olfactory receptor [K04257]
129484496: olfactory receptor [K04257]
129484497: olfactory receptor [K04257]
129484499: olfactory receptor [K04257]
129484500: olfactory receptor [K04257]
OR52B6 (129484508): olfactory receptor [K04257]
129484509: olfactory receptor [K04257]
129484510: olfactory receptor [K04257]
129484511: olfactory receptor [K04257]
129484512: olfactory receptor [K04257]
129484513: olfactory receptor [K04257]
129484514: olfactory receptor [K04257]
129484515: olfactory receptor [K04257]
129484516: olfactory receptor [K04257]
129484518: olfactory receptor [K04257]
129484519: olfactory receptor [K04257]
129484520: olfactory receptor [K04257]
129484521: olfactory receptor [K04257]
129484522: olfactory receptor [K04257]
129484532: olfactory receptor [K04257]
129484533: olfactory receptor [K04257]
129484534: olfactory receptor [K04257]
129484536: olfactory receptor [K04257]
OR51S1 (129484537): olfactory receptor [K04257]
129484541: olfactory receptor [K04257]
129484542: olfactory receptor [K04257]
OR52R1 (129484543): olfactory receptor [K04257]
129484544: olfactory receptor [K04257]
129484546: olfactory receptor [K04257]
129484548: olfactory receptor [K04257]
129484549: olfactory receptor [K04257]
OR52M1 (129484550): olfactory receptor [K04257]
129484551: olfactory receptor [K04257]
129484552: olfactory receptor [K04257]
129484553: olfactory receptor [K04257]
OR52I2 (129484557): olfactory receptor [K04257]
129484558: olfactory receptor [K04257]
129484628: olfactory receptor [K04257]
129484629: olfactory receptor [K04257]
129484812: olfactory receptor [K04257]
129485101: olfactory receptor [K04257]
OR9A2 (129485131): olfactory receptor [K04257]
OR6V1 (129485132): olfactory receptor [K04257]
129485147: olfactory receptor [K04257]
129485148: olfactory receptor [K04257]
129485149: olfactory receptor [K04257]
OR2A1 (129485150): olfactory receptor [K04257]
OR2A25 (129485151): olfactory receptor [K04257]
129485152: olfactory receptor [K04257]
129485153: olfactory receptor [K04257]
129485266: olfactory receptor [K04257]
129485267: olfactory receptor [K04257]
OR52B2 (129485270): olfactory receptor [K04257]
129485271: olfactory receptor [K04257]
129485275: olfactory receptor [K04257]
OR52H1 (129485276): olfactory receptor [K04257]
129485281: olfactory receptor [K04257]
129485282: olfactory receptor [K04257]
129485436: olfactory receptor [K04257]
OR2A7 (129485484): olfactory receptor [K04257]
129487197: olfactory receptor [K04257]
129487198: olfactory receptor [K04257]
129487205: olfactory receptor [K04257]
129487206: olfactory receptor [K04257]
129487295: olfactory receptor [K04257]
OR6S1 (129487972): olfactory receptor [K04257]
129487985: olfactory receptor [K04257]
129488492: olfactory receptor [K04257]
129488501: olfactory receptor [K04257]
129488509: olfactory receptor [K04257]
OR5T1 (129488524): olfactory receptor [K04257]
129488526: olfactory receptor [K04257]
129488532: olfactory receptor [K04257]
129488550: olfactory receptor [K04257]
129488556: olfactory receptor [K04257]
129488563: olfactory receptor [K04257]
129488568: olfactory receptor [K04257]
129488584: olfactory receptor [K04257]
129488589: olfactory receptor [K04257]
129488611: olfactory receptor [K04257]
129488653: olfactory receptor [K04257]
OR5A2 (129488658): olfactory receptor [K04257]
129488661: olfactory receptor [K04257]
129488754: olfactory receptor [K04257]
129488763: olfactory receptor [K04257]
129488834: olfactory receptor [K04257]
129489762: olfactory receptor [K04257]
129489780: olfactory receptor [K04257]
129489783: olfactory receptor [K04257]
129489792: olfactory receptor [K04257]
129489805: olfactory receptor [K04257]
129489810: olfactory receptor [K04257]
129489813: olfactory receptor [K04257]
129489818: olfactory receptor [K04257]
129489821: olfactory receptor [K04257]
129489830: olfactory receptor [K04257]
129489836: olfactory receptor [K04257]
129489846: olfactory receptor [K04257]
129489869: olfactory receptor [K04257]
129489879: olfactory receptor [K04257]
129489896: olfactory receptor [K04257]
129489899: olfactory receptor [K04257]
129489903: olfactory receptor [K04257]
129489912: olfactory receptor [K04257]
OR8K1 (129489924): olfactory receptor [K04257]
OR8K3 (129489929): olfactory receptor [K04257]
129489934: olfactory receptor [K04257]
129489939: olfactory receptor [K04257]
129489945: olfactory receptor [K04257]
129489956: olfactory receptor [K04257]
129489962: olfactory receptor [K04257]
129489964: olfactory receptor [K04257]
129489979: olfactory receptor [K04257]
OR5AS1 (129489983): olfactory receptor [K04257]
129489990: olfactory receptor [K04257]
129489999: olfactory receptor [K04257]
OR5I1 (129490008): olfactory receptor [K04257]
OR5W2 (129490014): olfactory receptor [K04257]
129490019: olfactory receptor [K04257]
OR5D18 (129490023): olfactory receptor [K04257]
OR5L1 (129490028): olfactory receptor [K04257]
OR5D14 (129490033): olfactory receptor [K04257]
129490037: olfactory receptor [K04257]
OR4C6 (129490043): olfactory receptor [K04257]
OR4S2 (129490051): olfactory receptor [K04257]
OR4P4 (129490054): olfactory receptor [K04257]
OR4C11 (129490059): olfactory receptor [K04257]
129490067: olfactory receptor [K04257]
129490091: olfactory receptor [K04257]
129490095: olfactory receptor [K04257]
129490097: olfactory receptor [K04257]
129490106: olfactory receptor [K04257]
129490111: olfactory receptor [K04257]
129490165: olfactory receptor [K04257]
OR2S2 (129490167): olfactory receptor [K04257]
129490168: olfactory receptor [K04257]
129490169: olfactory receptor [K04257]
OR9Q2 (129490171): olfactory receptor [K04257]
129490175: olfactory receptor [K04257]
OR1S1 (129490181): olfactory receptor [K04257]
129490188: olfactory receptor [K04257]
129490192: olfactory receptor [K04257]
129490200: olfactory receptor [K04257]
OR5B2 (129490203): olfactory receptor [K04257]
129490207: olfactory receptor [K04257]
OR5B21 (129490212): olfactory receptor [K04257]
OR5AN1 (129490236): olfactory receptor [K04257]
129490242: olfactory receptor [K04257]
OR4D6 (129490247): olfactory receptor [K04257]
129490252: olfactory receptor [K04257]
129490261: olfactory receptor [K04257]
OR10V1 (129490267): olfactory receptor [K04257]
129490534: olfactory receptor [K04257]
129490606: olfactory receptor [K04257]
129490642: olfactory receptor [K04257]
OR6J1 (129490811): olfactory receptor [K04257]
129491149: olfactory receptor [K04257]
OR10AD1 (129491153): olfactory receptor [K04257]
129491204: olfactory receptor [K04257]
129491252: olfactory receptor [K04257]
129491642: olfactory receptor [K04257]
134731279: olfactory receptor [K04257]
OR10T2 (134734749): olfactory receptor [K04257]
OR10K2 (134734750): olfactory receptor [K04257]
134734752: olfactory receptor [K04257]
134734753: olfactory receptor [K04257]
OR6Y1 (134734754): olfactory receptor [K04257]
OR6P1 (134734755): olfactory receptor [K04257]
OR10X1 (134734756): olfactory receptor [K04257]
OR10Z1 (134734757): olfactory receptor [K04257]
OR6K6 (134734758): olfactory receptor [K04257]
134734759: olfactory receptor [K04257]
134734761: olfactory receptor [K04257]
OR10J1 (134734765): olfactory receptor [K04257]
134734766: olfactory receptor [K04257]
134734768: olfactory receptor [K04257]
134734877: olfactory receptor [K04257]
134734881: olfactory receptor [K04257]
134734904: olfactory receptor [K04257]
OR4D2 (134735315): olfactory receptor [K04257]
PRKACA (129460390): protein kinase A [K04345; EC 2.7.11.11]
PRKACG (129490466): protein kinase A [K04345; EC 2.7.11.11]
PRKACB (134733693): protein kinase A [K04345; EC 2.7.11.11]
ARRB2 (129470273): (RefSeq) beta-arrestin-2 isoform X1 [K04439]
ARRB1 (129484631): (RefSeq) beta-arrestin-1 isoform X1 [K04439]
CAMK2D (129480699): calcium/calmodulin-dependent protein kinase (CaM kinase) II [K04515; EC 2.7.11.17]
CAMK2G (129481005): calcium/calmodulin-dependent protein kinase (CaM kinase) II [K04515; EC 2.7.11.17]
CAMK2A (129486164): calcium/calmodulin-dependent protein kinase (CaM kinase) II [K04515; EC 2.7.11.17]
CAMK2B (129489961): calcium/calmodulin-dependent protein kinase (CaM kinase) II [K04515; EC 2.7.11.17]
GNB1 (129472317): guanine nucleotide-binding protein G(I)/G(S)/G(T) subunit beta-1 [K04536]
GNG7 (129466550): guanine nucleotide-binding protein G(I)/G(S)/G(O) subunit gamma-7 [K04543]
GNG13 (129462349): guanine nucleotide-binding protein G(I)/G(S)/G(O) subunit gamma-13 [K04547]
GNAL (129460585): guanine nucleotide-binding protein G(olf) subunit alpha [K04633]
CNGA2 (129475902): cyclic nucleotide gated channel alpha 2 [K04949]
CNGA3 (129462135): cyclic nucleotide gated channel alpha 3 [K04950]
CNGA4 (129484490): cyclic nucleotide gated channel alpha 4 [K04951]
CNGB1 (129492771): cyclic nucleotide gated channel beta 1 [K04952]
SLC8A2 (129459644): solute carrier family 8 (sodium/calcium exchanger) [K05849]
SLC8A1 (129462847): solute carrier family 8 (sodium/calcium exchanger) [K05849]
SLC8A3 (129487722): solute carrier family 8 (sodium/calcium exchanger) [K05849]
PRKG1 (129480494): cGMP-dependent protein kinase 1 [K07376; EC 2.7.11.12]
ADCY3 (129468529): adenylate cyclase 3 [K08043; EC 4.6.1.1]
GUCY2D (129469757): guanylate cyclase 2D/E [K12321; EC 4.6.1.2]
129485293: guanylate cyclase 2D/E [K12321; EC 4.6.1.2]
SLC24A4 (129487515): solute carrier family 24 (sodium/potassium/calcium exchanger), member 4 [K13752]
PDE1B (129465357): calcium/calmodulin-dependent 3',5'-cyclic nucleotide phosphodiesterase [K13755; EC 3.1.4.17]
PDE1A (129488131): calcium/calmodulin-dependent 3',5'-cyclic nucleotide phosphodiesterase [K13755; EC 3.1.4.17]
PDE1C (129490068): calcium/calmodulin-dependent 3',5'-cyclic nucleotide phosphodiesterase [K13755; EC 3.1.4.17]
RGS2 (129458576): regulator of G-protein signaling 2 [K18154]
PDE2A (129484587): cGMP-dependent 3',5'-cyclic phosphodiesterase [K18283; EC 3.1.4.17]
PRKG2 (129492194): cGMP-dependent protein kinase 2 [K19477; EC 2.7.11.12]
ANO2 (129483497): anoctamin-2 [K19497]
NCALD (129486678): neurocalcin delta [K19695]
